DNA replication - Streptomyces glycanivorans
KEGG pathway sgly03030
Organism: Streptomyces glycanivorans (Prokaryotes > Bacteria > Actinomycetota > Streptomyces)
Genes are placed on KEGG's reference pathway by orthology. The organism may not use every step.
Only part of this genome's gene assignments is listed here.
Class: Genetic Information Processing > Replication and repair

A complex network of interacting proteins and enzymes is required for DNA replication. Generally, DNA replication follows a multistep enzymatic pathway. At the DNA replication fork, a DNA helicase (DnaB or MCM complex) precedes the DNA synthetic machinery and unwinds the duplex parental DNA in cooperation with the SSB or RPA. On the leading strand, replication occurs continuously in a 5 to 3 direction, whereas on the lagging strand, DNA replication occurs discontinuously by synthesis and joining of short Okazaki fragments. In prokaryotes, the leading strand replication apparatus consists of a DNA polymerase (pol III core), a sliding clamp (beta), and a clamp loader (gamma delta complex). The DNA primase (DnaG) is needed to form RNA primers. Normally, during replication of the lagging-strand DNA template, an RNA primer is removed either by an RNase H or by the 5 to 3 exonuclease activity of DNA pol I, and the DNA ligase joins the Okazaki fragments. In eukaryotes, three DNA polymerases (alpha, delta, and epsilon) have been identified. DNA primase forms a permanent complex with DNA polymerase alpha. PCNA and RFC function as a clamp and a clamp loader. FEN 1 and RNase H1 remove the RNA from the Okazaki fragments and DNA ligase I joins the DNA.

Genes:
  ligA (P8A20_04610): DNA ligase (NAD+) [K01972; EC 6.5.1.2]
  dnaG (P8A20_24725): DNA primase [K02316; EC 2.7.7.101]
  polA (P8A20_27760): DNA polymerase I [K02335; EC 2.7.7.7]
  dnaE (P8A20_27390): DNA polymerase III subunit alpha [K02337; EC 2.7.7.7]
  holA (P8A20_24410): DNA polymerase III subunit delta [K02340; EC 2.7.7.7]
  P8A20_16930: exonuclease domain-containing protein [K02342; EC 2.7.7.7]
  P8A20_23770: single-stranded DNA-binding protein [K03111]
